L-lysine biosynthesis via DAP pathway in Micromonospora inositola

Class: Amino-acid biosynthesis. Proteins placed by automatic annotation (unreviewed entries).

Sub-pathway: (S)-tetrahydrodipicolinate from L-aspartate
Step 1 of 4: aspartate kinase (EC 2.7.2.4). Genes: GA0070613_2112 (A0A1C5I278)
  L-aspartate + ATP = 4-phospho-L-aspartate + ADP [RHEA:23776]
Step 2 of 4: aspartate-semialdehyde dehydrogenase (EC 1.2.1.11). Genes: asd (GA0070613_2113, A0A1C5I291), asd (GA0070613_3062, A0A1C5IMF2)
  L-aspartate 4-semialdehyde + phosphate + NADP(+) = 4-phospho-L-aspartate + NADPH + H(+) [RHEA:24284]
Step 3 of 4: 4-hydroxy-tetrahydrodipicolinate synthase (EC 4.3.3.7). Genes: dapA (GA0070613_0251, A0A1C5GRH1), dapA (GA0070613_6169, A0A1C5K3T0)
  L-aspartate 4-semialdehyde + pyruvate = (2S,4S)-4-hydroxy-2,3,4,5-tetrahydrodipicolinate + H2O + H(+) [RHEA:34171]
Step 4 of 4: 4-hydroxy-tetrahydrodipicolinate reductase (EC 1.17.1.8). Genes: dapB (GA0070613_0266, A0A1C5GR50)
  (S)-2,3,4,5-tetrahydrodipicolinate + NADP(+) + H2O = (2S,4S)-4-hydroxy-2,3,4,5-tetrahydrodipicolinate + NADPH + H(+) [RHEA:35331]
  (S)-2,3,4,5-tetrahydrodipicolinate + NAD(+) + H2O = (2S,4S)-4-hydroxy-2,3,4,5-tetrahydrodipicolinate + NADH + H(+) [RHEA:35323]

Sub-pathway: LL-2,6-diaminopimelate from (S)-tetrahydrodipicolinate (succinylase route)
Step 1 of 3: 2,3,4,5-tetrahydropyridine-2,6-dicarboxylate N-succinyltransferase (EC 2.3.1.117). Genes: dapD (GA0070613_2800, A0A1C5IHX4)
  (S)-2,3,4,5-tetrahydrodipicolinate + succinyl-CoA + H2O = (S)-2-succinylamino-6-oxoheptanedioate + CoA [RHEA:17325]

Sub-pathway: DL-2,6-diaminopimelate from LL-2,6-diaminopimelate
Step 1 of 1: diaminopimelate epimerase (EC 5.1.1.7). Genes: dapF (GA0070613_0197, A0A1C5GPD5)
  (2S,6S)-2,6-diaminopimelate = meso-2,6-diaminopimelate [RHEA:15393]

Sub-pathway: L-lysine from DL-2,6-diaminopimelate
Step 1 of 1: diaminopimelate decarboxylase (EC 4.1.1.20). Genes: lysA (GA0070613_2949, A0A1C5IJ48)
  meso-2,6-diaminopimelate + H(+) = L-lysine + CO2 [RHEA:15101]
